Multi-process regulation > calcium homeostasis > Ca2+-dependent signalling > SnRK2-interacting calcium sensor activities > SRC2-clade calcium sensor
Solanum tuberosum, MapMan bin assignment (Mercator4 v7, UniTato)

Identifier: 27.8.1.3.4
Parent bin: Multi-process regulation > calcium homeostasis > Ca2+-dependent signalling > SnRK2-interacting calcium sensor activities

Genes assigned to this bin (3):
- Soltu.DM.01G028590
- Soltu.DM.03G002680
- Soltu.DM.10G011300
